Protein homeostasis > ubiquitin-proteasome system > ubiquitin-fold protein deconjugation > ubiquitin deconjugation > UBP deubiquitinase activities > deubiquitinase (UBP6-7)
Beta vulgaris subsp. vulgaris, MapMan bin assignment (MapMan store resource 534)

Identifier: 19.2.3.1.1.4
Parent bin: Protein homeostasis > ubiquitin-proteasome system > ubiquitin-fold protein deconjugation > ubiquitin deconjugation > UBP deubiquitinase activities

Genes assigned to this bin (1):
- bv2_046170_pajf
